Organism: Oryza nivara
Source: PlantRegMap
Method: promoter scan with the factor's binding motif, no further support

Genes with the motif in their promoter (252):
EPlONIG00000000452, EPlONIG00000000479, EPlONIG00000000572, EPlONIG00000000696, EPlONIG00000000767, EPlONIG00000000807, EPlONIG00000000927, EPlONIG00000001015, EPlONIG00000001201, EPlONIG00000001579, EPlONIG00000001713, EPlONIG00000001898, ONIVA01G03650, ONIVA01G07680, ONIVA01G07900, ONIVA01G07920, ONIVA01G10000, ONIVA01G10890, ONIVA01G14290, ONIVA01G14790, ONIVA01G15280, ONIVA01G16760, ONIVA01G16960, ONIVA01G17050, ONIVA01G17540,
ONIVA01G18080, ONIVA01G19380, ONIVA01G23530, ONIVA01G23570, ONIVA01G23670, ONIVA01G28750, ONIVA01G29370, ONIVA01G31540, ONIVA01G32680, ONIVA01G33060, ONIVA01G34700, ONIVA01G35180, ONIVA01G35380, ONIVA01G35790, ONIVA01G39400, ONIVA01G40320, ONIVA01G40850, ONIVA01G41220, ONIVA01G41920, ONIVA01G43100, ONIVA01G52210, ONIVA02G00240, ONIVA02G07440, ONIVA02G09140, ONIVA02G10270,
ONIVA02G10440, ONIVA02G12810, ONIVA02G13610, ONIVA02G14100, ONIVA02G14140, ONIVA02G16200, ONIVA02G19310, ONIVA02G20390, ONIVA02G20700, ONIVA02G21580, ONIVA02G21820, ONIVA02G22180, ONIVA02G22900, ONIVA02G23470, ONIVA02G23520, ONIVA02G25440, ONIVA02G26720, ONIVA02G27090, ONIVA02G27340, ONIVA02G27900, ONIVA02G28910, ONIVA02G29270, ONIVA02G31200, ONIVA02G31930, ONIVA02G32070,
ONIVA02G33300, ONIVA02G35230, ONIVA02G35550, ONIVA02G36430, ONIVA02G36440, ONIVA02G39260, ONIVA03G00970, ONIVA03G01800, ONIVA03G02490, ONIVA03G06440, ONIVA03G07040, ONIVA03G07050, ONIVA03G08350, ONIVA03G08470, ONIVA03G08480, ONIVA03G10610, ONIVA03G10710, ONIVA03G10770, ONIVA03G11090, ONIVA03G12180, ONIVA03G12420, ONIVA03G15220, ONIVA03G16960, ONIVA03G21410, ONIVA03G24610,
ONIVA03G25780, ONIVA03G25930, ONIVA03G26300, ONIVA03G26310, ONIVA03G28230, ONIVA03G32010, ONIVA03G33190, ONIVA03G35830, ONIVA03G36630, ONIVA03G37430, ONIVA03G38720, ONIVA04G02490, ONIVA04G03300, ONIVA04G04740, ONIVA04G05000, ONIVA04G05500, ONIVA04G06420, ONIVA04G07040, ONIVA04G09440, ONIVA04G10530, ONIVA04G11790, ONIVA04G15180, ONIVA04G16630, ONIVA04G17130, ONIVA04G18030,
ONIVA04G18320, ONIVA04G21100, ONIVA04G23850, ONIVA04G24420, ONIVA04G25760, ONIVA04G27250, ONIVA04G27890, ONIVA05G01130, ONIVA05G01810, ONIVA05G02140, ONIVA05G03780, ONIVA05G04800, ONIVA05G06310, ONIVA05G07150, ONIVA05G07650, ONIVA05G10100, ONIVA05G10980, ONIVA05G12990, ONIVA05G13790, ONIVA05G15940, ONIVA05G17220, ONIVA05G24330, ONIVA05G24960, ONIVA05G25350, ONIVA05G25670,
ONIVA05G25750, ONIVA05G25810, ONIVA05G26680, ONIVA05G28070, ONIVA06G01000, ONIVA06G02680, ONIVA06G02710, ONIVA06G03630, ONIVA06G03760, ONIVA06G05610, ONIVA06G09830, ONIVA06G12040, ONIVA06G13420, ONIVA06G14800, ONIVA06G16890, ONIVA06G17490, ONIVA06G17970, ONIVA06G18910, ONIVA06G19670, ONIVA06G26240, ONIVA06G28110, ONIVA06G29180, ONIVA06G31450, ONIVA07G03770, ONIVA07G04010,
ONIVA07G04130, ONIVA07G04140, ONIVA07G07990, ONIVA07G10810, ONIVA07G11040, ONIVA07G13240, ONIVA07G14910, ONIVA07G15270, ONIVA07G15900, ONIVA07G17370, ONIVA07G18510, ONIVA07G20110, ONIVA07G21190, ONIVA07G22300, ONIVA07G22540, ONIVA08G00110, ONIVA08G01150, ONIVA08G02510, ONIVA08G03710, ONIVA08G03750, ONIVA08G04160, ONIVA08G08420, ONIVA08G08590, ONIVA08G09200, ONIVA08G13550,
ONIVA08G14780, ONIVA08G14930, ONIVA08G15730, ONIVA08G16780, ONIVA08G23010, ONIVA08G25450, ONIVA08G26370, ONIVA09G00040, ONIVA09G00700, ONIVA09G04640, ONIVA09G04830, ONIVA09G05040, ONIVA09G06120, ONIVA09G07130, ONIVA09G07310, ONIVA09G08250, ONIVA09G08520, ONIVA09G08820, ONIVA09G09150, ONIVA09G11490, ONIVA09G12580, ONIVA09G13190, ONIVA09G13850, ONIVA09G14310, ONIVA09G14370,
ONIVA09G15210, ONIVA09G17070, ONIVA09G17700, ONIVA10G02560, ONIVA10G02940, ONIVA10G03450, ONIVA10G05770, ONIVA10G11450, ONIVA10G12990, ONIVA10G13670, ONIVA10G14220, ONIVA10G20820, ONIVA11G03570, ONIVA11G05560, ONIVA11G07580, ONIVA11G10590, ONIVA11G15080, ONIVA11G19090, ONIVA11G19230, ONIVA11G21640, ONIVA12G01380, ONIVA12G04130, ONIVA12G04290, ONIVA12G08730, ONIVA12G17010,
ONIVA12G17440, ONIVA12G17750

Regulon: ONIVA03G38760 targets
